One subsystem of Path2Models BMID000000142240, a genome-scale metabolic model of Ajellomyces capsulata (strain NAm1 / WU24): 6 reactions and 6 genes.
The model assigns no subsystems; reactions are grouped by the KEGG pathway of their KEGG reaction, so a group may be only a fragment of its pathway. Arrows are two-way because the pipeline did not curate directions.

- 2 H(+) + NADH(2-) + imidazole-4-acetate <=> imidazole-4-acetaldehyde + H2O + NAD(+) in the intracellular. Imidazole acetaldehyde:NAD+ oxidoreductase (EC 1.2.1.3), encoded by HCAG_08367.
- ATP + 5-phosphoribosyl diphosphate <=> diphosphate(3-) + 1-(5-phospho-D-ribosyl)-ATP in the intracellular. 1-(5-phospho-D-ribosyl)-ATP:diphosphate phospho-alpha-D-ribosyl-transferase (EC 2.4.2.17), encoded by HCAG_06360.
- L-histidinol(1+) + phosphate <=> L-histidinol phosphate(1-) + H2O in the intracellular. L-Histidinol-phosphate phosphohydrolase (EC 3.1.3.15), encoded by HCAG_08023.
- 3-(imidazol-4-yl)-2-oxopropyl phosphate(2-) + L-glutamate <=> L-histidinol phosphate(1-) + 2-oxoglutarate in the intracellular. 5-Amino-2-oxopentanoate:2-oxoglutarate aminotransferase (EC 2.6.1.9), encoded by HCAG_06729.
- 1-(5-phospho-D-ribosyl)-5-[(5-phospho-D-ribosylamino)methylideneamino]imidazole-4-carboxamide(4-) <=> 5-[(5-phospho-1-deoxy-D-ribulos-1-ylimino)methylamino]-1-(5-phospho-D-ribosyl)imidazole-4-carboxamide in the intracellular. N-(5'-Phospho-D-ribosylformimino)-5-amino-1- (5''-phospho-D-ribosyl)-4-imidazolecarboxamide ketol-isomerase (EC 5.3.1.16), encoded by HCAG_08550.
- H(+) + D-erythro-1-(imidazol-4-yl)glycerol 3-phosphate(2-) + 5-amino-1-(5-phospho-D-ribosyl)imidazole-4-carboxamide(2-) + L-glutamate <=> 5-[(5-phospho-1-deoxy-D-ribulos-1-ylimino)methylamino]-1-(5-phospho-D-ribosyl)imidazole-4-carboxamide + L-glutamine zwitterion in the intracellular. R04558 (EC 2.4.2.-, 4.1.3.-), encoded by HCAG_02035.

Genes: HCAG_08367, HCAG_06360, HCAG_08023, HCAG_06729, HCAG_08550, HCAG_02035

Subsystem: Histidine metabolism